Pathway: Aminobenzoate degradation - Labrenzia sp. THAF35
KEGG pathway labt00627
Organism: Labrenzia sp. THAF35 (Prokaryotes > Bacteria > Alphaproteobacteria > Labrenzia)
The steps and any description are KEGG's general ones. This genome's genes are matched to them by orthology.
Class: Metabolism > Xenobiotics biodegradation and metabolism

[Reactions]
  Anthranilate => Anthraniloyl-CoA. ATP + Anthranilate + CoA <=> AMP + Diphosphate + Anthraniloyl-CoA (R00982, EC 6.2.1.32). Catalysed by 2-aminobenzoate-CoA ligase: bclA2 (FIU93_25230).
  Anthraniloyl-CoA => 2-Amino-5-oxocyclohex-1-enecarbonyl-CoA. Anthraniloyl-CoA + Oxygen + 2 NADH + 2 H+ <=> 2-Amino-5-oxocyclohex-1-enecarbonyl-CoA + H2O + 2 NAD+ (R03998, EC 1.14.13.40). Catalysed by anthraniloyl-CoA monooxygenase: namA (FIU93_25255).
  Anthraniloyl-CoA => 2-Amino-5-oxocyclohex-1-enecarbonyl-CoA. Anthraniloyl-CoA + Oxygen + 2 NADPH + 2 H+ <=> 2-Amino-5-oxocyclohex-1-enecarbonyl-CoA + H2O + 2 NADP+ (R03999, EC 1.14.13.40). Catalysed by anthraniloyl-CoA monooxygenase: namA.
  Benzoyl phosphate => Benzoate. Benzoyl phosphate + H2O <=> Benzoate + Orthophosphate (R01421, EC 3.6.1.7). Catalysed by acylphosphatase: acyP (FIU93_18725).
  4-Hydroxybenzoate => 4-Hydroxybenzoyl-CoA. ATP + 4-Hydroxybenzoate + CoA <=> AMP + Diphosphate + 4-Hydroxybenzoyl-CoA (R01300, EC 6.2.1.27). Catalysed by 4-hydroxybenzoate-CoA ligase: bclA1 (FIU93_06225).
  Benzoate => Benzoyl-CoA. ATP + Benzoate + CoA <=> AMP + Diphosphate + Benzoyl-CoA (R01422, EC 6.2.1.25). Catalysed by 4-hydroxybenzoate-CoA ligase: bclA1.
  4-Hydroxy-3-methoxy-benzaldehyde => Vanillate. 4-Hydroxy-3-methoxy-benzaldehyde + NAD+ + H2O <=> Vanillate + NADH + H+ (R05699, EC 1.2.1.67). Catalysed by vanillin dehydrogenase: vdh (FIU93_27345).
  (S)-4-Hydroxymandelate => 4-Hydroxyphenylglyoxylate. (S)-4-Hydroxymandelate + Acceptor <=> 4-Hydroxyphenylglyoxylate + Reduced acceptor (R04160, EC 1.1.99.31). Catalysed by (S)-mandelate dehydrogenase: mdlB (FIU93_07200).
  4-Hydroxyphenylglyoxylate => 4-Hydroxybenzaldehyde. 4-Hydroxyphenylglyoxylate <=> 4-Hydroxybenzaldehyde + CO2 (R02672, EC 4.1.1.7). Catalysed by benzoylformate decarboxylase: mdlC (FIU93_23385).
  Links Ferulate and Feruloyl-CoA. Ferulate + CoA + ATP <=> Feruloyl-CoA + Products of ATP breakdown (R05744, EC 6.2.1.34). Catalysed by trans-feruloyl-CoA synthase: FIU93_11235, car (FIU93_11975).
  (S)-Mandelate => alpha-Oxo-benzeneacetic acid. (S)-Mandelate + FMN <=> alpha-Oxo-benzeneacetic acid + Reduced FMN (R07664, EC 1.1.99.31). Catalysed by (S)-mandelate dehydrogenase: mdlB.
  alpha-Oxo-benzeneacetic acid => Benzaldehyde. alpha-Oxo-benzeneacetic acid <=> Benzaldehyde + CO2 (R01764, EC 4.1.1.7). Catalysed by benzoylformate decarboxylase: mdlC.
  Phenol => Catechol. Phenol + Oxygen + NADPH + H+ <=> Catechol + NADP+ + H2O (R00815, EC 1.14.13.7). Catalysed by phenol 2-monooxygenase (NADPH): pcpB (FIU93_03150).
  Phenol => 4-Hydroxybenzoate. 4-Hydroxybenzoate <=> Phenol + CO2 (R01238, EC 4.1.1.61). Catalysed by flavin prenyltransferase: bsdB (FIU93_29405).
  Crotonoyl-CoA => (S)-3-Hydroxybutanoyl-CoA. (S)-3-Hydroxybutanoyl-CoA <=> Crotonoyl-CoA + H2O (R03026, EC 4.2.1.17). Catalysed by enoyl-CoA hydratase: echA1 (FIU93_04080).
  Benzonitrile => Benzoate. Benzonitrile + 2 H2O <=> Benzoate + Ammonia (R05591, EC 3.5.5.1). Catalysed by nitrilase: FIU93_13175.
  Benzonitrile => Benzamide. Benzonitrile + H2O <=> Benzamide (R05596, EC 4.2.1.84). Catalysed by nitrile hydratase subunit alpha: nhhA (FIU93_25810); nitrile hydratase subunit beta: FIU93_25815.
  Benzamide => Benzoate. Benzamide + H2O <=> Benzoate + Ammonia (R05590, EC 3.5.1.4). Catalysed by amidase: amiE (FIU93_29825).
  3-Hydroxy-5-oxohexanoate => 3-Hydroxy-5-oxohexanoyl-CoA. 3-Hydroxy-5-oxohexanoate + Acetyl-CoA <=> 3-Hydroxy-5-oxohexanoyl-CoA + Acetate (R07832, EC 2.8.3.8). Catalysed by acetate CoA/acetoacetate CoA-transferase alpha subunit: atoD (FIU93_14765); acetate CoA/acetoacetate CoA-transferase beta subunit: ctfB (FIU93_14760).
